LOC104808177 targets
Tarenaya hassleriana, PlantRegMap

Product: probable WRKY transcription factor 40
Method: promoter scan with the factor's binding motif, no further support

Genes with the motif in their promoter (473):
LOC104815315, LOC104821008, LOC104799158, LOC104821030, LOC104825046, LOC104808998, LOC104824760, LOC104822072, LOC104824709, LOC104802526, LOC104821053, LOC104800075, LOC104815232, LOC104803530, LOC104811183, LOC104804080, LOC104802059, LOC104820941, LOC104825871, LOC104803137, LOC104824697, LOC104827247, LOC104825291, LOC104807895, LOC104810697,
LOC104808152, LOC104824652, LOC104806112, LOC104819152, LOC104813339, LOC104822609, LOC104817414, LOC104814818, LOC104819255, LOC104811619, LOC104799065, LOC104824353, LOC104807395, LOC104824908, LOC104821344, LOC104822002, LOC104812770, LOC104808018, LOC104805790, LOC104825849, LOC104817946, LOC104826070, LOC104810335, LOC104815348, LOC104827423,
LOC104816508, LOC104814937, LOC104825295, LOC104813095, LOC104800164, LOC104813904, LOC104809450, LOC104812781, LOC104820197, LOC104825761, LOC104808325, LOC104817217, LOC104826351, LOC104811885, LOC104808391, LOC104821373, LOC104819291, LOC104816773, LOC104822689, LOC104817578, LOC104799757, LOC104816662, TRNAP-CGG, LOC104804448, LOC104817276,
LOC104806080, LOC104812202, LOC104803697, LOC104815064, LOC104808665, LOC104827718, LOC104824356, LOC104813698, LOC104798428, LOC104798574, LOC104801233, LOC104806031, LOC104824042, LOC104823868, LOC104807095, LOC104820448, LOC104812142, LOC104804769, LOC104819442, LOC104806576, LOC104806364, LOC104801141, LOC104815426, LOC104808323, LOC104801942,
LOC104814563, LOC104801401, LOC104814569, LOC104824895, LOC104810552, LOC104801449, LOC104827293, LOC104801172, LOC104810356, LOC104804422, LOC104812548, LOC104801685, LOC104799196, LOC104814785, LOC104821349, LOC104820367, LOC104822145, LOC104798516, LOC104805789, LOC104820763, LOC104819395, TRNAT-AGU, LOC104824707, LOC104810754, LOC104814575,
LOC104822220, LOC104820985, LOC104826312, LOC104808737, LOC104813707, LOC104826205, LOC104822366, LOC104817161, LOC104822361, LOC104813907, LOC104826813, LOC104808630, LOC104805930, LOC104824052, LOC104819879, LOC104817246, LOC104800021, LOC104802529, LOC104801604, LOC104825030, LOC104827679, LOC104823271, LOC104811884, LOC104818927, LOC104806398,
LOC104821143, LOC104811746, LOC104809087, LOC104805911, LOC104798627, LOC104823470, LOC104825741, LOC104826027, LOC104809533, LOC104827068, LOC104799878, LOC104801450, LOC104806285, LOC104810131, LOC104824574, LOC104804884, LOC104805828, LOC104806117, LOC104824170, LOC104827117, LOC104803482, LOC104802174, LOC104819290, LOC104798777, LOC104824705,
LOC104826859, LOC104801360, LOC104824241, LOC104802748, LOC104820088, LOC104816558, LOC104809042, LOC104806169, LOC104823681, LOC104808409, LOC104820170, LOC104799017, LOC104814623, LOC104800716, LOC104808386, LOC104818028, LOC104804897, LOC104806460, LOC104820466, LOC104820504, LOC104806220, LOC104812722, LOC104827002, LOC104822488, LOC104825307,
LOC104811990, LOC104825225, LOC104819856, LOC104809756, TRNAP-AGG, LOC104825312, LOC104827728, LOC104827000, LOC104822700, LOC104810963, LOC104812799, LOC104827473, LOC104805662, LOC104805071, LOC104816232, LOC104811778, LOC104825880, LOC104799454, LOC104826785, LOC104815369, LOC104815409, LOC104814879, LOC104800403, LOC104800305, LOC104813677,
LOC104803993, LOC104804764, LOC104820165, LOC104813358, LOC104807130, LOC104808788, LOC104807131, LOC104810361, LOC104822972, LOC104815104, LOC104799221, LOC104815060, LOC104799094, LOC104799714, LOC104826606, LOC104800563, LOC104818056, LOC104818766, LOC104812241, LOC104801221, LOC104817470, LOC104823279, LOC104804527, LOC104805627, LOC104809953,
LOC104813929, TRNAN-GUU, LOC104821350, LOC104809483, LOC104824759, LOC104815347, LOC104812182, LOC104812208, LOC104816319, LOC104807716, LOC104818066, LOC104813366, LOC104814936, LOC104805436, LOC104806198, LOC104805688, LOC104801943, LOC104823666, LOC104820564, LOC104800058, LOC104816592, LOC104804082, LOC104813532, LOC104800537, LOC104818797,
LOC104811226, LOC104803094, LOC104804419, LOC104805475, LOC104823330, LOC104817134, LOC104823401, LOC104806030, LOC104814194, LOC104813958, LOC104801006, LOC104800994, LOC104816784, LOC104800395, LOC104820686, LOC104809901, LOC104800627, LOC104802282, LOC104818104, LOC104812572, LOC104801092, LOC104803114, LOC104827403, LOC104826825, LOC104809515,
LOC104823850, LOC104822625, LOC104824708, LOC104801229, LOC104809516, LOC104820092, LOC104799552, LOC104810251, LOC104825504, LOC104808469, LOC104804067, LOC104821423, LOC104811223, LOC104813398, TRNAA-CGC, LOC104804696, LOC104809092, LOC104805856, LOC104803646, LOC104823603, LOC104827376, LOC104805859, LOC104804201, LOC104825638, LOC104802759,
LOC104822587, LOC104809804, LOC104800667, LOC104810407, LOC104809009, LOC104802900, LOC104809335, LOC104808000, LOC104817904, LOC104815149, LOC104819862, LOC104801402, LOC104807018, LOC104806002, LOC104801532, LOC104819461, LOC104823933, LOC104823522, LOC104819225, LOC104807165, LOC104826082, LOC104813183, LOC104798614, LOC104817179, LOC104819304,
LOC104822373, LOC104822538, LOC104808120, LOC104827582, LOC104813533, LOC104803638, LOC104801709, LOC104804017, LOC104826307, LOC104821464, LOC104808132, LOC104809992, TRNAP-UGG, LOC104807429, LOC104821983, LOC104810914, LOC104811071, LOC104799371, LOC104799381, LOC104825670, LOC104806103, LOC104819943, LOC104800983, LOC104812100, LOC104806020,
LOC104813822, LOC104826274, LOC104801592, LOC104804509, TRNAC-GCA, LOC104805095, LOC104825457, LOC104811981, TRNAA-AGC, LOC104805223, LOC104827001, LOC104802058, LOC104815742, LOC104803056, LOC104822177, LOC104821615, LOC104814587, LOC104798896, LOC104813885, LOC104805963, LOC104816151, LOC104815694, LOC104804525, LOC104812309, LOC104805650,
LOC104800751, LOC104810418, LOC104822741, LOC104806830, LOC104817006, LOC104798592, LOC104820797, LOC104818251, LOC104816327, LOC104822964, LOC104826641, LOC104818129, LOC104812630, LOC104802142, LOC104814407, LOC104807816, LOC104800714, LOC104825771, LOC104809258, LOC104817469, LOC104802919, TRNAG-UCC, LOC104823500, LOC104804763, LOC104814545,
LOC104808322, LOC104818622, LOC104802874, LOC104806216, LOC104821381, LOC104819618, LOC104806003, LOC104822935, LOC104815126, LOC104798497, LOC104801676, LOC104808396, LOC104813755, LOC104821282, LOC104807222, LOC104825241, LOC104824780, LOC104803736, LOC104802531, LOC104811143, LOC104816054, LOC104819897, LOC104808500, LOC104822593, LOC104811471,
LOC104823589, LOC104815555, LOC104802488, LOC104804621, LOC104799608, LOC104822572, LOC104800636, LOC104802359, LOC104807138, LOC104798676, LOC104822042, LOC104808082, LOC104812797, LOC104815778, LOC104799380, LOC104806709, LOC104816831, LOC104805601, LOC104812195, LOC104810034, LOC104803559, LOC104810064, LOC104814280
